MapMan bin: Protein translocation > chloroplast > inner envelope TIC translocation system > redox regulon complex > component Tic32
Species: Magnolia biondii
Database: MapMan bin assignment (PLAZA 5.0)
Identifier: 23.1.3.5.1
Parent bin: Protein translocation > chloroplast > inner envelope TIC translocation system > redox regulon complex

Genes assigned to this bin (1):
- MBI18_g29414_MAGBIO
